Organism: Paraphoma chrysanthemicola. Proteins placed by automatic annotation (unreviewed entries).

Sub-pathway: sirohydrochlorin from precorrin-2
Step 1 of 1: precorrin-2 dehydrogenase (EC 1.3.1.76). Genes: FB567DRAFT_76103 (A0A8K0R566)
  precorrin-2 + NAD(+) = sirohydrochlorin + NADH + 2 H(+) [RHEA:15613]

Pathway: siroheme biosynthesis (porphyrin-containing compound metabolism) in Paraphoma chrysanthemicola.
